Pathway: Arginine and proline metabolism - Paracoccus pantotrophus
KEGG pathway ppan00330
Organism: Paracoccus pantotrophus (Prokaryotes > Bacteria > Alphaproteobacteria > Paracoccus)
Derived from the reference map by orthology, which does not show that the pathway is active here.
Class: Metabolism > Amino acid metabolism

Proline biosynthesis, glutamate => proline (module M00015, complete in this genome)
1. L-Glutamate => L-Glutamyl 5-phosphate. ATP + L-Glutamate <=> ADP + L-Glutamyl 5-phosphate (R00239, EC 2.7.2.11). Catalysed by glutamate 5-kinase: ESD82_04085.
2. L-Glutamyl 5-phosphate => L-Glutamate 5-semialdehyde. L-Glutamate 5-semialdehyde + Orthophosphate + NADP+ <=> L-Glutamyl 5-phosphate + NADPH + H+ (R03313, EC 1.2.1.41). Catalysed by glutamate-5-semialdehyde dehydrogenase: ESD82_06810.
3. L-Glutamate 5-semialdehyde <=> (S)-1-Pyrroline-5-carboxylate. L-Glutamate 5-semialdehyde <=> (S)-1-Pyrroline-5-carboxylate + H2O (R03314). Non-enzymatic.
4. (S)-1-Pyrroline-5-carboxylate <=> L-Proline. L-Proline + NADP+ <=> (S)-1-Pyrroline-5-carboxylate + NADPH + H+ (R01251, EC 1.5.1.2). Catalysed by pyrroline-5-carboxylate reductase: ESD82_06545, ESD82_09205, ESD82_13095, ESD82_15310.

Polyamine biosynthesis, arginine => ornithine => putrescine (module M00134, complete in this genome)
1. L-Arginine => L-Ornithine. L-Arginine + H2O <=> L-Ornithine + Urea (R00551, EC 3.5.3.1). Catalysed by arginase: rocF (ESD82_17430).
2. L-Ornithine => Putrescine. L-Ornithine <=> Putrescine + CO2 (R00670, EC 4.1.1.17). Catalysed by ornithine decarboxylase: ESD82_18850.

Proline degradation, proline => glutamate (module M00970, complete in this genome)
1. L-Proline => (S)-1-Pyrroline-5-carboxylate. L-Proline + Quinone <=> (S)-1-Pyrroline-5-carboxylate + Hydroquinone (R01253, EC 1.5.5.2). Catalysed by RHH-type transcriptional regulator, proline utilization regulon repressor / proline dehydrogenase / delta 1-pyrroline-5-carboxylate dehydrogenase: putA (ESD82_15530).
2. (S)-1-Pyrroline-5-carboxylate <=> L-Glutamate 5-semialdehyde. L-Glutamate 5-semialdehyde <=> (S)-1-Pyrroline-5-carboxylate + H2O (R03314). Non-enzymatic.
3. L-Glutamate 5-semialdehyde => L-Glutamate. L-Glutamate 5-semialdehyde + NADP+ + H2O <=> L-Glutamate + NADPH + H+ (R13148, EC 1.2.1.88). Catalysed by RHH-type transcriptional regulator, proline utilization regulon repressor / proline dehydrogenase / delta 1-pyrroline-5-carboxylate dehydrogenase: putA.

Further reactions
- N4-Acetylaminobutanal => 4-Acetamidobutanoate. N4-Acetylaminobutanal + NAD+ + H2O <=> 4-Acetamidobutanoate + NADH + H+ (R05050, EC 1.2.1.3). Catalysed by aldehyde dehydrogenase (NAD+): ESD82_01215, ESD82_04355, ESD82_06295, ESD82_07835, ESD82_10485.
- (S)-1-Pyrroline-5-carboxylate <=> L-Proline. L-Proline + NAD+ <=> (S)-1-Pyrroline-5-carboxylate + NADH + H+ (R01248, EC 1.5.1.2). Catalysed by pyrroline-5-carboxylate reductase: ESD82_06545, ESD82_09205, ESD82_13095, ESD82_15310.
- 4-Guanidinobutanamide => 4-Guanidinobutanoate. 4-Guanidinobutanamide + H2O <=> 4-Guanidinobutanoate + Ammonia (R03180, EC 3.5.1.4). Catalysed by amidase: ESD82_10035.
- 4-Aminobutyraldehyde => 4-Aminobutanoate. 4-Aminobutyraldehyde + NADP+ + H2O <=> 4-Aminobutanoate + NADPH + H+ (R01986, EC 1.2.1.3). Catalysed by aldehyde dehydrogenase (NAD+): ESD82_01215, ESD82_04355, ESD82_06295, ESD82_07835, ESD82_10485.
- 4-Aminobutyraldehyde => 4-Aminobutanoate. 4-Aminobutyraldehyde + NAD+ + H2O <=> 4-Aminobutanoate + NADH + H+ (R02549, EC 1.2.1.3). Catalysed by aldehyde dehydrogenase (NAD+): ESD82_01215, ESD82_04355, ESD82_06295, ESD82_07835, ESD82_10485.
- Carboxyspermidine => Spermidine. Carboxyspermidine <=> Spermidine + CO2 (R09081, EC 4.1.1.96). Catalysed by carboxynorspermidine decarboxylase: ESD82_00580.
- Creatine => Urea + Sarcosine. Creatine + H2O <=> Sarcosine + Urea (R01566, EC 3.5.3.3). Catalysed by creatinase: ESD82_15440.
- N-Methylhydantoin <=> N-Carbamoylsarcosine. ATP + N-Methylhydantoin + 2 H2O <=> ADP + Orthophosphate + N-Carbamoylsarcosine (R03187, EC 3.5.2.14). Catalysed by N-methylhydantoinase A: ESD82_01195, ESD82_02555, ESD82_06665, ESD82_09155, ESD82_14425; N-methylhydantoinase B: ESD82_01200, ESD82_02550, ESD82_06660, ESD82_14430.
- L-Glutamate 5-semialdehyde => L-Glutamate. L-Glutamate 5-semialdehyde + NAD+ + H2O <=> L-Glutamate + NADH + H+ (R00245, EC 1.2.1.88). Catalysed by RHH-type transcriptional regulator, proline utilization regulon repressor / proline dehydrogenase / delta 1-pyrroline-5-carboxylate dehydrogenase: putA.
- (S)-1-Pyrroline-5-carboxylate => L-Glutamate. (S)-1-Pyrroline-5-carboxylate + NAD+ + 2 H2O <=> L-Glutamate + NADH + H+ (R00707, EC 1.2.1.88). Catalysed by RHH-type transcriptional regulator, proline utilization regulon repressor / proline dehydrogenase / delta 1-pyrroline-5-carboxylate dehydrogenase: putA.
- L-1-Pyrroline-3-hydroxy-5-carboxylate => Hydroxyproline. Hydroxyproline + NAD+ <=> L-1-Pyrroline-3-hydroxy-5-carboxylate + NADH + H+ (R03291, EC 1.5.1.2). Catalysed by pyrroline-5-carboxylate reductase: ESD82_06545, ESD82_09205, ESD82_13095, ESD82_15310.
- L-1-Pyrroline-3-hydroxy-5-carboxylate => Hydroxyproline. Hydroxyproline + NADP+ <=> L-1-Pyrroline-3-hydroxy-5-carboxylate + NADPH + H+ (R03293, EC 1.5.1.2). Catalysed by pyrroline-5-carboxylate reductase: ESD82_06545, ESD82_09205, ESD82_13095, ESD82_15310.
- L-4-Hydroxyglutamate semialdehyde => L-erythro-4-Hydroxyglutamate. L-erythro-4-Hydroxyglutamate + NADH + H+ <=> L-4-Hydroxyglutamate semialdehyde + NAD+ + H2O (R05051, EC 1.2.1.88). Catalysed by RHH-type transcriptional regulator, proline utilization regulon repressor / proline dehydrogenase / delta 1-pyrroline-5-carboxylate dehydrogenase: putA.
- L-erythro-4-Hydroxyglutamate => (4R)-4-Hydroxy-2-oxoglutarate. L-erythro-4-Hydroxyglutamate + 2-Oxoglutarate <=> (4R)-4-Hydroxy-2-oxoglutarate + L-Glutamate (R05052, EC 2.6.1.1). Catalysed by aspartate aminotransferase: ESD82_00440, ESD82_14440, ESD82_20505; aspartate aminotransferase: ESD82_12655.
- L-erythro-4-Hydroxyglutamate => (4R)-4-Hydroxy-2-oxoglutarate. D-Aspartate + (4R)-4-Hydroxy-2-oxoglutarate <=> Oxaloacetate + L-erythro-4-Hydroxyglutamate (R05053, EC 2.6.1.21). Catalysed by D-alanine transaminase: ESD82_17885.
- L-1-Pyrroline-3-hydroxy-5-carboxylate => L-erythro-4-Hydroxyglutamate. L-1-Pyrroline-3-hydroxy-5-carboxylate + NAD+ + 2 H2O <=> L-erythro-4-Hydroxyglutamate + NADH + H+ (R04444, EC 1.2.1.88). Catalysed by RHH-type transcriptional regulator, proline utilization regulon repressor / proline dehydrogenase / delta 1-pyrroline-5-carboxylate dehydrogenase: putA.
- L-1-Pyrroline-3-hydroxy-5-carboxylate => L-erythro-4-Hydroxyglutamate. L-1-Pyrroline-3-hydroxy-5-carboxylate + NADP+ + 2 H2O <=> L-erythro-4-Hydroxyglutamate + NADPH + H+ (R04445, EC 1.2.1.88). Catalysed by RHH-type transcriptional regulator, proline utilization regulon repressor / proline dehydrogenase / delta 1-pyrroline-5-carboxylate dehydrogenase: putA.
- L-Proline <=> D-Proline (R01255, EC 5.1.1.4). Catalysed by proline racemase: ESD82_08910.
- Peptide => L-Proline. Peptide + H2O <=> L-Proline + Peptide (R00135, EC 3.4.11.5). Catalysed by proline iminopeptidase: pip (ESD82_11220).
- trans-3-Hydroxy-L-proline => 1-Pyrroline-2-carboxylate. trans-3-Hydroxy-L-proline <=> 1-Pyrroline-2-carboxylate + H2O (R04374, EC 4.2.1.77). Catalysed by trans-L-3-hydroxyproline dehydratase: ESD82_09105, ESD82_09165.
- Carboxynorspermidine => Norspermidine. Carboxynorspermidine <=> Norspermidine + CO2 (R09082, EC 4.1.1.96). Catalysed by carboxynorspermidine decarboxylase: ESD82_00580.
- cis-3-Hydroxy-L-proline => 1-Pyrroline-2-carboxylate. cis-3-Hydroxy-L-proline <=> 1-Pyrroline-2-carboxylate + H2O (R11625, EC 4.2.1.171). Catalysed by cis-L-3-hydroxyproline dehydratase: ESD82_09110; cis-L-3-hydroxyproline dehydratase: ESD82_09265.

Modules complete in this genome
- Polyamine biosynthesis, arginine => ornithine => putrescine (M00134)
- Proline biosynthesis, glutamate => proline (M00015)
- Proline degradation, proline => glutamate (M00970)
